Organism: Cucumis sativus L.
Source: MapMan bin assignment (PLAZA 5.0)

Genes assigned to this bin (1):
- CsaV3_1G000560

MapMan bin: Amino acid metabolism > biosynthesis > pyruvate family > pyruvate-derived amino acids > acetolactate synthase complex > catalytic subunit
Identifier: 4.1.3.2.1.1
Parent bin: Amino acid metabolism > biosynthesis > pyruvate family > pyruvate-derived amino acids > acetolactate synthase complex
